Organism: Aquilegia oxysepala
Source: MapMan bin assignment (PLAZA 5.0)

Genes assigned to this bin (2):
- Aqoxy2G03523
- Aqoxy102s002

MapMan bin: Coenzyme metabolism > molybdenum cofactor biosynthesis > molybdopterin biosynthesis > molybdopterin synthase complex > catalytic component CNX6
Identifier: 7.1.2.2.1
Parent bin: Coenzyme metabolism > molybdenum cofactor biosynthesis > molybdopterin biosynthesis > molybdopterin synthase complex
